Pathway: Intestinal immune network for IgA production - Taeniopygia guttata (zebra finch)
KEGG pathway tgu04672
Organism: Taeniopygia guttata (zebra finch) (Eukaryotes > Animals > Birds > Passeriformes)
The steps and any description are KEGG's general ones. This genome's genes are matched to them by orthology.
Class: Organismal Systems > Immune system

[Interactions and regulation (reference wiring, genes placed by orthology)]
* CD80/CD86 activates CD28 by binding.
* 100225145 [MHC2] group (100225145 [MHC2], 115492234 [MHC2], 115493243 [MHC2], 115493246 [MHC2], 115493254 [MHC2], 115493267 [MHC2], 115493268 [MHC2], 115493286 [MHC2], 116807535 [MHC2], 116807540 [MHC2]) activates 115490725 [TRAV] by binding.
* TNFSF13B activates TNFRSF13B, TNFRSF17 and TNFRSF13C by binding.
* MADCAM1 binds ITGA4.
* CXCL12 binds CXCR4.
* CCL28 binds CCR10.
* 116807070 [IGH] binds PIGR/TREM1.
* CD40LG activates CD40 by binding.
* ICOSLG activates ICOS by binding.
* IL15 binds IL15RA.

[Genes]
* CD40 (100220945): tumor necrosis factor receptor superfamily member 5 isoform X1 [K03160]
* CD40LG (100231712): CD40 ligand [K03161]
* CCR9 (100232204): C-C chemokine receptor type 9 [K04184]
* CCR10 (115490626): C-C chemokine receptor type 10 [K04185]
* CXCR4 (100229955): C-X-C chemokine receptor type 4 [K04189]
* MAP3K14 (100217837): mitogen-activated protein kinase kinase kinase 14 isoform X1 [K04466; EC 2.7.11.25]
* IL15RA (115498116): interleukin-15 receptor subunit alpha [K05074]
* TNFRSF13B (100228892): tumor necrosis factor receptor superfamily member 13B [K05150]
* TNFRSF13C (100226292): tumor necrosis factor receptor superfamily member 13C isoform X1 [K05151]
* TNFRSF17 (105760544): tumor necrosis factor receptor superfamily member 17 [K05153]
* IL6 (100220682): interleukin-6 isoform X2 [K05405]
* CD80 (100223361): T-lymphocyte activation antigen CD80 isoform X1 [K05412]
* CD86 (100218239): T-lymphocyte activation antigen CD86 isoform X2 [K05413]
* IL4 (100231557): interleukin 4 [K05430]
* IL15 (100227787): interleukin 15 [K05433]
* IL10 (100218293): interleukin 10 [K05443]
* TNFSF13B (100231454): tumor necrosis factor ligand superfamily member 13B [K05476]
* CCL28 (115491245): C-C motif chemokine 28 [K05513]
* CD28 (100224836): T-cell-specific surface glycoprotein CD28 isoform X1 [K06470]
* ITGA4 (100219853): integrin alpha-4 [K06483]
* ICOSLG (100228022): LOW QUALITY PROTEIN: ICOS ligand [K06710]
* ICOS (100232284): inducible T-cell costimulator [K06713]
* 100225145: class II histocompatibility antigen, B-L beta chain-like isoform X1 [K06752]
* 115492234: HLA class II histocompatibility antigen, DM beta chain-like [K06752]
* 115493243: class II histocompatibility antigen, B-L beta chain-like [K06752]
* 115493246: class II histocompatibility antigen, B-L beta chain-like [K06752]
* 115493254: class II histocompatibility antigen, B-L beta chain-like [K06752]
* 115493267: class II histocompatibility antigen, B-L beta chain-like [K06752]
* 115493268: class II histocompatibility antigen, B-L beta chain-like isoform X1 [K06752]
* 115493286: class II histocompatibility antigen, B-L beta chain-like [K06752]
* 116807535: class II histocompatibility antigen, B-L beta chain-like [K06752]
* 116807540: class II histocompatibility antigen, B-L beta chain-like [K06752]
* MADCAM1 (105758938): mucosal vascular addressin cell adhesion molecule 1 [K06779]
* 116807070: LOW QUALITY PROTEIN: Ig heavy chain Mem5-like [K06856]
* CXCL12 (100189973): C-X-C motif chemokine 12 [K10031]
* 115490725: T cell receptor alpha chain V region [K10784]
* AICDA (105758674): activation-induced cytidine deaminase [K10989; EC 3.5.4.38]
* PIGR (100224070): polymeric immunoglobulin receptor [K13073]
* TREM1 (105758892): uncharacterized protein LOC105758892 [K13073]
